Pathway: Methane metabolism - Mesoplasma lactucae
KEGG pathway mlac00680
Organism: Mesoplasma lactucae (Prokaryotes > Bacteria > Mycoplasmatota > Mesoplasma)
Derived from the reference map by orthology, which does not show that the pathway is active here.
Class: Metabolism > Energy metabolism

## Formaldehyde assimilation, ribulose monophosphate pathway (module M00345, partly present)
1. D-Ribulose 5-phosphate + Formaldehyde => D-arabino-Hex-3-ulose 6-phosphate. Reaction R05338. No gene is listed for this step.
2. D-arabino-Hex-3-ulose 6-phosphate => D-Fructose 6-phosphate. Reaction R05339. No gene is listed for this step.
3. D-Fructose 6-phosphate => D-Fructose 1,6-bisphosphate. ATP + D-Fructose 6-phosphate <=> ADP + D-Fructose 1,6-bisphosphate (R00756, EC 2.7.1.11). Catalysed by 6-phosphofructokinase 1: pfkA (CP520_00420).
4. D-Fructose 1,6-bisphosphate <=> D-Glyceraldehyde 3-phosphate. D-Fructose 1,6-bisphosphate <=> Glycerone phosphate + D-Glyceraldehyde 3-phosphate (R01068, EC 4.1.2.13). Catalysed by fructose-bisphosphate aldolase, class II: fba (CP520_03400).

## Further reactions
* Glycine => L-Serine. 5,10-Methylenetetrahydrofolate + Glycine + H2O <=> Tetrahydrofolate + L-Serine (R00945, EC 2.1.2.1). Catalysed by glycine hydroxymethyltransferase: glyA (CP520_02870).
* 2-Phospho-D-glycerate <=> Phosphoenolpyruvate. 2-Phospho-D-glycerate <=> Phosphoenolpyruvate + H2O (R00658, EC 4.2.1.11). Catalysed by enolase 1/2/3: CP520_02320.
* L-Serine => 5,10-Methylenetetrahydromethanopterin. L-Serine + 5,6,7,8-Tetrahydromethanopterin <=> 5,10-Methylenetetrahydromethanopterin + Glycine + H2O (R09099, EC 2.1.2.1). Catalysed by glycine hydroxymethyltransferase: glyA.
* 2-Phospho-D-glycerate <=> 3-Phospho-D-glycerate (R01518, EC 5.4.2.12). Catalysed by 2,3-bisphosphoglycerate-independent phosphoglycerate mutase: CP520_02415.
